Organism: Hydrocarboniclastica marina soil36-7, genome GCF_004851605.1 (Gammaproteobacteria); 11 of 11 orthologous groups of one pathway present.

- MurA, UDP-N-acetylglucosamine enolpyruvyl transferase (COG0766; EC 2.5.1.7): soil367_RS11710 (WP_136550597.1, 420 aa)
  phosphoenolpyruvate + UDP-N-acetyl-alpha-D-glucosamine = UDP-N-acetyl-3-O-(1-carboxyvinyl)-alpha-D-glucosamine + phosphate
- MurB, UDP-N-acetylmuramate dehydrogenase (COG0812; 1.3.1.98): soil367_RS10305 (WP_172962328.1, 342 aa)
  UDP-N-acetyl-alpha-D-muramate + NADP(+) = UDP-N-acetyl-3-O-(1-carboxyvinyl)-alpha-D-glucosamine + NADPH + H(+)
- MurC, UDP-N-acetylmuramate-alanine ligase (COG0773; EC 6.3.2.8): soil367_RS03885 (WP_136547074.1, 487 aa), soil367_RS04125 (WP_136547172.1, 458 aa)
  UDP-N-acetyl-alpha-D-muramate + L-alanine + ATP = UDP-N-acetyl-alpha-D-muramoyl-L-alanine + ADP + phosphate + H(+)
- MurD, UDP-N-acetylmuramoylalanine-D-glutamate ligase (COG0771; EC 6.3.2.9): soil367_RS03870 (WP_136547067.1, 447 aa)
  UDP-N-acetyl-alpha-D-muramoyl-L-alanine + D-glutamate + ATP = UDP-N-acetyl-alpha-D-muramoyl-L-alanyl-D-glutamate + ADP + phosphate + H(+)
- MurE, UDP-N-acetylmuramyl tripeptide synthase (COG0769; EC 6.3.2.13): soil367_RS03855 (WP_136547061.1, 498 aa)
  UDP-N-acetyl-alpha-D-muramoyl-L-alanyl-D-glutamate + meso-2,6-diaminopimelate + ATP = UDP-N-acetyl-alpha-D-muramoyl-L-alanyl-gamma-D-glutamyl-meso-2,6-diaminopimelate + ADP + phosphate + H(+)
- MurF, UDP-N-acetylmuramyl pentapeptide synthase (COG0770; EC 6.3.2.10): soil367_RS03860 (WP_246065507.1, 464 aa), soil367_RS10200 (WP_172962325.1, 578 aa)
  UDP-N-acetyl-alpha-D-muramoyl-L-alanyl-gamma-D-glutamyl-L-lysine + D-alanyl-D-alanine + ATP = UDP-N-acetyl-alpha-D-muramoyl-L-alanyl-gamma-D-glutamyl-L-lysyl-D-alanyl-D-alanine + ADP + phosphate + H(+)
- Rfe, UDP-N-acetylmuramyl pentapeptide phosphotransferase/UDP-N-acetylglucosamine-1-phosphate transferase (COG0472; EC 2.7.8.13): soil367_RS03865 (WP_136547065.1, 361 aa)
  UDP-N-acetyl-alpha-D-muramoyl-L-alanyl-gamma-D-glutamyl-L-lysyl-D-alanyl-D-alanine + di-trans,octa-cis-undecaprenyl phosphate = Mur2Ac(oyl-L-Ala-gamma-D-Glu-L-Lys-D-Ala-D-Ala)-di-trans,octa-cis-undecaprenyl diphosphate + UMP
- MurG, UDP-N-acetylglucosamine:LPS N-acetylglucosamine transferase (COG0707; EC 2.4.1.227): soil367_RS03880 (WP_136547072.1, 362 aa)
  Mur2Ac(oyl-L-Ala-gamma-D-Glu-L-Lys-D-Ala-D-Ala)-di-trans,octa-cis-undecaprenyl diphosphate + UDP-N-acetyl-alpha-D-glucosamine = beta-D-GlcNAc-(1->4)-Mur2Ac(oyl-L-Ala-gamma-D-Glu-L-Lys-D-Ala-D-Ala)-di-trans,octa-cis-undecaprenyl diphosphate + UDP + H(+)
- MurI, Glutamate racemase (COG0796; EC 5.1.1.3): soil367_RS04845 (WP_136547460.1, 288 aa)
  L-glutamate = D-glutamate
- DdlA, D-alanine-D-alanine ligase (COG1181; EC 6.3.2.4): soil367_RS03890 (WP_136547076.1, 319 aa)
  2 D-alanine + ATP = D-alanyl-D-alanine + ADP + phosphate + H(+)
- Alr, Alanine racemase (COG0787; EC 5.1.1.1): soil367_RS04195 (WP_136547201.1, 363 aa)
  L-alanine = D-alanine

Pathway or system: Mureine biosynthesis.
